A KEGG organism pathway
Organism: Desulfitobacterium metallireducens (Prokaryotes > Bacteria > Clostridia > Desulfitobacterium)
Projected from a reference pathway through KEGG orthologs, so not all of it need apply to this organism.

Reaction sequence 1
Step 1: Tetrahydrofolate <=> 5,10-Methylenetetrahydrofolate. 5,10-Methylenetetrahydrofolate + Glycine + H2O <=> Tetrahydrofolate + L-Serine (R00945, EC 2.1.2.1). Catalysed by glycine hydroxymethyltransferase: glyA (DESME_15515).
Step 2: 5,10-Methylenetetrahydrofolate <=> 5,10-Methenyltetrahydrofolate. 5,10-Methylenetetrahydrofolate + NADP+ <=> 5,10-Methenyltetrahydrofolate + NADPH (R01220, EC 1.5.1.5). Catalysed by methylenetetrahydrofolate dehydrogenase (NADP+) / methenyltetrahydrofolate cyclohydrolase: DESME_10320.
Step 3: 5,10-Methenyltetrahydrofolate <=> 10-Formyltetrahydrofolate. 5,10-Methenyltetrahydrofolate + H2O <=> 10-Formyltetrahydrofolate + H+ (R01655, EC 3.5.4.9). Catalysed by methylenetetrahydrofolate dehydrogenase (NADP+) / methenyltetrahydrofolate cyclohydrolase: DESME_10320; methenyltetrahydrofolate cyclohydrolase: DESME_10315.
Step 4: 10-Formyltetrahydrofolate <=> Tetrahydrofolate. Tetrahydrofolate + Formate + ATP <=> ADP + Orthophosphate + 10-Formyltetrahydrofolate (R00943, EC 6.3.4.3). Catalysed by formate--tetrahydrofolate ligase: DESME_00390.

Reaction sequence 2 (genes listed for only part of it)
Step 1: L-Methionine => S-Adenosyl-L-methionine. Orthophosphate + Diphosphate + S-Adenosyl-L-methionine <=> ATP + L-Methionine + H2O (R00177, EC 2.5.1.6). Catalysed by S-adenosylmethionine synthetase: DESME_12005.
Step 2: S-Adenosyl-L-methionine => S-Adenosyl-L-homocysteine. Reaction R04858. No gene is listed for this step.
Step 3: S-Adenosyl-L-homocysteine => L-Homocysteine. S-Adenosyl-L-homocysteine + H2O <=> Adenosine + L-Homocysteine (R00192, EC 3.13.2.1). Catalysed by adenosylhomocysteinase: DESME_06265.
Step 4: L-Serine + L-Homocysteine => L-Cystathionine. Reaction R01290. No gene is listed for this step.

Further reactions
- 5-Methyltetrahydrofolate <=> Tetrahydrofolate. 5-Methyltetrahydrofolate + L-Homocysteine <=> Tetrahydrofolate + L-Methionine (R00946, EC 2.1.1.13). Catalysed by 5-methyltetrahydrofolate--homocysteine methyltransferase: DESME_03780; methionine synthase / methylenetetrahydrofolate reductase (NADH): DESME_03785.
- Tetrahydrofolate <=> 5,10-Methylenetetrahydrofolate. [Protein]-S8-aminomethyldihydrolipoyllysine + Tetrahydrofolate <=> Dihydrolipoylprotein + 5,10-Methylenetetrahydrofolate + Ammonia (R04125, EC 2.1.2.10). Catalysed by glycine cleavage system T protein (aminomethyltransferase): DESME_12225.
- 5,10-Methylenetetrahydrofolate <=> Tetrahydrofolate. 5,10-Methylenetetrahydrofolate + dUMP + NADPH + H+ <=> Tetrahydrofolate + dTMP + NADP+ (R06613, EC 2.1.1.148). Catalysed by thymidylate synthase (FAD): DESME_01355.
- 5,10-Methylenetetrahydrofolate => 5-Methyltetrahydrofolate. 5-Methyltetrahydrofolate + NAD+ <=> 5,10-Methylenetetrahydrofolate + NADH + H+ (R07168, EC 1.5.1.54). Catalysed by methylenetetrahydrofolate reductase (NADH): DESME_00210; methionine synthase / methylenetetrahydrofolate reductase (NADH): DESME_03785.
- 5,10-Methenyltetrahydrofolate => Folinic acid. Folinic acid <=> 5,10-Methenyltetrahydrofolate + H2O (R02300, EC 2.1.2.10). Catalysed by glycine cleavage system T protein (aminomethyltransferase): DESME_12225.
- Folinic acid => 5,10-Methenyltetrahydrofolate. ATP + Folinic acid + H+ <=> ADP + Orthophosphate + 5,10-Methenyltetrahydrofolate (R02301, EC 6.3.3.2). Catalysed by 5-formyltetrahydrofolate cyclo-ligase: DESME_04260.
- 5,10-Methenyltetrahydrofolate => Tetrahydrofolate. 5'-Phosphoribosylglycinamide + 5,10-Methenyltetrahydrofolate + H2O <=> 5'-Phosphoribosyl-N-formylglycinamide + Tetrahydrofolate (R04326, EC 2.1.2.2). Catalysed by phosphoribosylglycinamide formyltransferase 1: DESME_04500.
- 10-Formyltetrahydrofolate <=> Tetrahydrofolate. 10-Formyltetrahydrofolate + 5'-Phosphoribosylglycinamide <=> Tetrahydrofolate + 5'-Phosphoribosyl-N-formylglycinamide (R04325, EC 2.1.2.2). Catalysed by phosphoribosylglycinamide formyltransferase 1: DESME_04500.
- 10-Formyltetrahydrofolate <=> Tetrahydrofolate. 10-Formyltetrahydrofolate + 1-(5'-Phosphoribosyl)-5-amino-4-imidazolecarboxamide <=> Tetrahydrofolate + 1-(5'-Phosphoribosyl)-5-formamido-4-imidazolecarboxamide (R04560, EC 2.1.2.3). Catalysed by phosphoribosylaminoimidazolecarboxamide formyltransferase / IMP cyclohydrolase: purH (DESME_04505).

Other genes on the map
- DESME_12215: glycine dehydrogenase subunit 1 [K00282; EC 1.4.4.2]
- DESME_12210: glycine dehydrogenase subunit 2 [K00283; EC 1.4.4.2]
- DESME_12430: pyridine nucleotide-disulfide oxidoreductase [K00382; EC 1.8.1.4]
- DESME_12220: glycine cleavage system protein H [K02437]

Name of this pathway: One carbon pool by folate - Desulfitobacterium metallireducens
KEGG pathway dmt00670
Class: Metabolism > Metabolism of cofactors and vitamins

Modules complete in this genome
- C1-unit interconversion, prokaryotes (M00140)
- Glycine cleavage system (M00621)
